AGORA2 Lactococcus garvieae TB25: CoA synthesis
Organism: Lactococcus garvieae TB25
9 reactions and 10 genes.
Reactions are grouped by the subsystem they have in other AGORA2 strains.

- 2-Dehydropantoate ⇌ 3-methyl-2-oxobutanoate + formaldehyde in the cytoplasm. 2 dehydropantoate formaldehyde lyase 3 methyl 2 oxobutanoate forming, encoded by KS7_RS0103545.
- apoprotein + Coenzyme A → acyl carrier protein + proton + adenosine 3,5-bismonophosphate(4-) in the cytoplasm. acyl-carrier protein synthase (EC 2.7.8.7), encoded by KS7_RS0104955 or WP_019335896.1 or KS7_RS0107855.
- ATP + (R)-Pantothenate → D-4-Phosphopantothenate + ADP + proton in the cytoplasm. Pantothenate Kinase (EC 2.7.1.33), encoded by 1091040.5.705_7.peg.
- D-4-Phosphopantothenate + ATP + L-cysteine → N-((R)-4-Phosphopantothenoyl)-L-cysteine + AMP + proton + Diphosphate in the cytoplasm. Phosphopantothenate-Cysteine Ligase (EC 6.3.2.-, 6.3.2.5), encoded by KS7_RS0110445.
- N-((R)-4-Phosphopantothenoyl)-L-cysteine + proton → Carbon dioxide + Pantetheine 4-phosphate in the cytoplasm. Phosphopantothenoylcysteine Decarboxylase (EC 4.1.1.36), encoded by 1091040.5.1961.peg.
- ATP + proton + Pantetheine 4-phosphate → Dephospho-CoA + Diphosphate in the cytoplasm. Phosphopantetheine Adenylyltransferase (Ec 2.7.7.3), encoded by 1091040.5.1201_15.peg.
- ATP + Dephospho-CoA → ADP + Coenzyme A + proton in the cytoplasm. Dephospho Coenzyme A Kinase (EC 2.7.1.24), encoded by 1091040.5.1581_12.peg.
- ATP + pantetheine ⇌ ADP + proton + Pantetheine 4-phosphate in the cytoplasm. ATP:Pantothenate 4-Phosphotransferase (EC 2.7.1.33), encoded by 1091040.5.705_7.peg.
- D-4-Phosphopantothenate + CTP + L-cysteine → N-((R)-4-Phosphopantothenoyl)-L-cysteine + CMP + proton + Diphosphate in the cytoplasm. (R)-4-Phosphopantothenate:L-Cysteine Ligase Ec:6.3.2.5, encoded by 1091040.5.1960.peg.

Genes: KS7_RS0103545, KS7_RS0104955, WP_019335896.1, KS7_RS0107855, 1091040.5.1581_12.peg, 1091040.5.705_7.peg, 1091040.5.1961.peg, KS7_RS0110445, 1091040.5.1201_15.peg, 1091040.5.1960.peg